# Amino acid metabolism > biosynthesis > glutamate family > glutamate-derived amino acids > ornithine > N-acetylglutamate synthase

Organism: Spirodela polyrhiza
Source: MapMan bin assignment (PLAZA 5.0)

Genes assigned to this bin (1):
- Spipo3G0104000

Identifier: 4.1.1.1.1.1
Parent bin: Amino acid metabolism > biosynthesis > glutamate family > glutamate-derived amino acids > ornithine
